Alpha-ribazole biosynthesis in Halotalea alkalilenta

Class: Nucleoside biosynthesis. Proteins placed by automatic annotation (unreviewed entries).

Sub-pathway: alpha-ribazole from 5,6-dimethylbenzimidazole
Step 1 of 2: nicotinate-nucleotide--dimethylbenzimidazole phosphoribosyltransferase (EC 2.4.2.21). Genes: cobT (A5892_11680, A0A172YFN5)
  5,6-dimethylbenzimidazole + nicotinate beta-D-ribonucleotide = alpha-ribazole 5'-phosphate + nicotinate + H(+) [RHEA:11196]
